# Vesicle trafficking > endocytic trafficking > clathrin-independent machinery

Organism: Trifolium pratense
Source: MapMan bin assignment (PLAZA 5.0)

Vesicle trafficking > endocytic trafficking > clathrin-independent machinery > adapter protein (Flotillin) (4):
TPR.G3126, TPR.G3161, TPR.G3154, TPR.G781

Identifier: 22.4.5
Parent bin: Vesicle trafficking > endocytic trafficking
Child terms with annotated genes: Vesicle trafficking > endocytic trafficking > clathrin-independent machinery > adapter protein (Flotillin) (4)
